L-arginine biosynthesis in Hymenobacter ginkgonis

Class: Amino-acid biosynthesis. Proteins placed by automatic annotation (unreviewed entries).

Sub-pathway: N(2)-acetyl-L-ornithine from L-glutamate
Step 2 of 4: acetylglutamate kinase (EC 2.7.2.8). Genes: argB (GO988_00700, A0A7K1T8U8)
  N-acetyl-L-glutamate + ATP = N-acetyl-L-glutamyl 5-phosphate + ADP [RHEA:14629]
Step 3 of 4: N-acetyl-gamma-glutamyl-phosphate reductase (EC 1.2.1.38). Genes: argC (GO988_00685, A0A7K1T8V5)
  N-acetyl-L-glutamate 5-semialdehyde + phosphate + NADP(+) = N-acetyl-L-glutamyl 5-phosphate + NADPH + H(+) [RHEA:21588]

Sub-pathway: carbamoyl phosphate from bicarbonate
Step 1 of 1: carbamoyl-phosphate synthase (glutamine-hydrolyzing) (EC 6.3.5.5). Genes: carA (GO988_00675, A0A7K1T956)
  hydrogencarbonate + L-glutamine + 2 ATP + H2O = carbamoyl phosphate + L-glutamate + 2 ADP + phosphate + 2 H(+) [RHEA:18633]
  L-glutamine + H2O = L-glutamate + NH4(+) [RHEA:15889]

Sub-pathway: L-arginine from L-ornithine and carbamoyl phosphate
Step 3 of 3: argininosuccinate lyase (EC 4.3.2.1). Genes: argH (GO988_00710, A0A7K1T8W1)
  2-(N(omega)-L-arginino)succinate = fumarate + L-arginine [RHEA:24020]

Not placed at a step:
Member: N-succinylornithine carbamoyltransferase (EC 2.1.3.11). Genes: argF' (GO988_00655, A0A7K1T8V1)
  N(2)-succinyl-L-ornithine + carbamoyl phosphate = N(2)-succinyl-L-citrulline + phosphate + H(+) [RHEA:25884]
Other members. Genes: argG (GO988_00690, A0A7K1T8W2)
